One subsystem of Path2Models BMID000000141152, a genome-scale metabolic model of Shewanella sp. (strain ANA-3): 3 reactions and 3 genes.
The model assigns no subsystems; reactions are grouped by the KEGG pathway of their KEGG reaction, so a group may be only a fragment of its pathway. Arrows are two-way because the pipeline did not curate directions.

1. acetaldehyde:NAD+ oxidoreductase (CoA-acetylating), EC 1.2.1.10
   H(+) + NADH(2-) + acetyl-CoA(4-) <-> CoA + acetaldehyde + NAD(+)  (intracellular)
   Genes: Shewana3_1788 or MetaCyc_GJ9K_267_MONOMER or MetaCyc_GJ9K_3365_MONOMER

2. R05297, EC 4.2.1.132, 4.2.1.80
   2-Hydroxy-cis-hex-2,4-dienoate + H2O <-> 4-hydroxy-2-oxohexanoate  (intracellular)

3. R05298, EC 4.1.3.-, 4.1.3.39
   pyruvate + propanal <-> 4-hydroxy-2-oxohexanoate  (intracellular)

Genes: Shewana3_1788, MetaCyc_GJ9K_267_MONOMER, MetaCyc_GJ9K_3365_MONOMER

Subsystem: Xylene degradation